Ubiquinone biosynthesis in Mesorhizobium alhagi CCNWXJ12-2

Class: Cofactor biosynthesis. Proteins placed by automatic annotation (unreviewed entries).

Member: 4-hydroxybenzoate polyprenyltransferase (EC 2.5.1.39). Genes: ubiA (MAXJ12_28628, H0HZT9)
  all-trans-octaprenyl diphosphate + 4-hydroxybenzoate = 4-hydroxy-3-(all-trans-octaprenyl)benzoate + diphosphate [RHEA:27782]
Member: 2-methoxy-6-polyprenyl-1,4-benzoquinol methylase (EC 2.1.1.201); demethylmenaquinone methyltransferase (EC 2.1.1.163). Genes: ubiE (MAXJ12_00100, H0HIR7)
  a 2-methoxy-6-(all-trans-polyprenyl)benzene-1,4-diol + S-adenosyl-L-methionine = a 5-methoxy-2-methyl-3-(all-trans-polyprenyl)benzene-1,4-diol + S-adenosyl-L-homocysteine + H(+) [RHEA:28286]
  a 2-demethylmenaquinol + S-adenosyl-L-methionine = a menaquinol + S-adenosyl-L-homocysteine + H(+) [RHEA:42640]
Member: 3-demethylubiquinol 3-O-methyltransferase (EC 2.1.1.64); 2-polyprenyl-6-hydroxyphenol methylase (EC 2.1.1.222). Genes: ubiG (MAXJ12_07427, H0HMW9)
  a 3-demethylubiquinol + S-adenosyl-L-methionine = a ubiquinol + S-adenosyl-L-homocysteine + H(+) [RHEA:44380]
  a 3-(all-trans-polyprenyl)benzene-1,2-diol + S-adenosyl-L-methionine = a 2-methoxy-6-(all-trans-polyprenyl)phenol + S-adenosyl-L-homocysteine + H(+) [RHEA:31411]
Other members. Genes: MAXJ12_00095 (H0HIR6), MAXJ12_04604 (H0HLB0), MAXJ12_16001 (H0HSQ9), MAXJ12_35936 (H0I3X0)
